Organism: Thalassospira mesophila. Proteins placed by automatic annotation (unreviewed entries).

Sub-pathway: UDP-N-acetyl-alpha-D-glucosamine from N-acetyl-alpha-D-glucosamine 1-phosphate
Step 1 of 1: UDP-N-acetylglucosamine diphosphorylase (EC 2.7.7.23); glucosamine-1-phosphate N-acetyltransferase (EC 2.3.1.157). Genes: glmU (TMES_19725, A0A1Y2KVT7)
  N-acetyl-alpha-D-glucosamine 1-phosphate + UTP + H(+) = UDP-N-acetyl-alpha-D-glucosamine + diphosphate [RHEA:13509]
  alpha-D-glucosamine 1-phosphate + acetyl-CoA = N-acetyl-alpha-D-glucosamine 1-phosphate + CoA + H(+) [RHEA:13725]

Pathway: UDP-N-acetyl-alpha-D-glucosamine biosynthesis (nucleotide-sugar biosynthesis) in Thalassospira mesophila.
